Organism: Eragrostis curvula
Source: MapMan bin assignment (PLAZA 5.0)

Genes assigned to this bin (14):
EJB05_52090, EJB05_15955, EJB05_01787, EJB05_20563, EJB05_36367, EJB05_36359, EJB05_36349, EJB05_38555, EJB05_55657, EJB05_57888, EJB05_20569, EJB05_56669, EJB05_36351, EJB05_54311

MapMan bin: Multi-process regulation > Programmed Cell Death (PCD) system > vacuole-mediated cell death > cysteine proteinase (VPE)
Identifier: 27.2.4.1
Parent bin: Multi-process regulation > Programmed Cell Death (PCD) system > vacuole-mediated cell death
